Threonine biosynthesis in Halomicroarcula marina DT1

Genome GCF_024218775.1 (Euryarchaeota); 2 of 3 orthologous groups present.

- ThrB, Homoserine kinase (COG0083; EC 2.7.1.39): NJQ44_RS14905 (WP_254272146.1, 291 aa)
  L-homoserine + ATP = O-phospho-L-homoserine + ADP + H(+)
- ThrC, Threonine synthase (COG0498; EC 4.2.3.1): NJQ44_RS00180 (WP_254274354.1, 352 aa), NJQ44_RS00950 (WP_254272812.1, 461 aa), NJQ44_RS07185 (WP_254274005.1, 375 aa), NJQ44_RS13895 (WP_254271949.1, 396 aa)
  O-phospho-L-homoserine + H2O = L-threonine + phosphate
Not found in this genome: SrkA (COG2334)
